Organism: Nocardia veterana. Proteins placed by automatic annotation (unreviewed entries).

Sub-pathway: L-leucine from 3-methyl-2-oxobutanoate
Step 1 of 4: 2-isopropylmalate synthase (EC 2.3.3.13). Genes: leuA (HGA07_02365, A0A7X6LTV7), leuA (HGA07_17470, A0A7X6LZD6)
  3-methyl-2-oxobutanoate + acetyl-CoA + H2O = (2S)-2-isopropylmalate + CoA + H(+) [RHEA:21524]
Step 2 of 4: 3-isopropylmalate dehydratase (EC 4.2.1.33). Genes: leuC (HGA07_03720, A0A7X6LU88), leuD (HGA07_03725, A0A7X6LVL6)
  (2R,3S)-3-isopropylmalate = (2S)-2-isopropylmalate [RHEA:32287]
Step 3 of 4: 3-isopropylmalate dehydrogenase (EC 1.1.1.85). Genes: leuB (HGA07_03675, A0A7X6RGR1)
  (2R,3S)-3-isopropylmalate + NAD(+) = 4-methyl-2-oxopentanoate + CO2 + NADH [RHEA:32271]
Step 4 of 4: branched-chain-amino-acid transaminase (EC 2.6.1.42). Genes: HGA07_12020 (A0A7X6LYS2)
  L-isoleucine + 2-oxoglutarate = (S)-3-methyl-2-oxopentanoate + L-glutamate [RHEA:24801]
  L-valine + 2-oxoglutarate = 3-methyl-2-oxobutanoate + L-glutamate [RHEA:24813]
  L-leucine + 2-oxoglutarate = 4-methyl-2-oxopentanoate + L-glutamate [RHEA:18321]

Pathway: L-leucine biosynthesis (amino-acid biosynthesis) in Nocardia veterana.
